(S)-3-hydroxy-3-methylglutaryl-CoA degradation in Pampusana beccarii

Class: Metabolic intermediate metabolism. Proteins placed by automatic annotation (unreviewed entries).

Sub-pathway: acetoacetate from (S)-3-hydroxy-3-methylglutaryl-CoA
Step 1 of 1: hydroxymethylglutaryl-CoA lyase (EC 4.1.3.4). Genes: Hmgcll1 (ALOBEC_R02366, A0A7L4FCC5), Hmgcl (ALOBEC_R01841, A0A7L4FDV6)
  (3S)-3-hydroxy-3-methylglutaryl-CoA = acetoacetate + acetyl-CoA [RHEA:24404]
